XMP biosynthesis via de novo pathway in Hallella mizrahii

Class: Purine metabolism. Proteins placed by automatic annotation (unreviewed entries).

Sub-pathway: XMP from IMP
Step 1 of 1: IMP dehydrogenase (EC 1.1.1.205). Genes: guaB (FYJ73_13555, A0A7K0KJL8)
  IMP + NAD(+) + H2O = XMP + NADH + H(+) [RHEA:11708]
